EMBL GEMs Marininema mesophilum DSM 45610: genome-scale metabolic model of Marininema mesophilum DSM 45610
Built automatically with CarveMe from the RefSeq genome (Machado et al. 2018, PMID 30192979).

The model has 1351 reactions, 983 metabolites and 680 genes. Metabolites by compartment: cytosol 701, extracellular space 143, periplasm 139.
The model file names no subsystems; reactions are grouped by the subsystem or pathway that their identifiers have in BiGG, VMH, KEGG or MetaCyc, so a group may be only a fragment of its pathway.

Subsystems (reactions, genes):
- Exchange and demand reactions: 144, 0
- Cofactor and Prosthetic Group Biosynthesis: 97, 98
- Cell Envelope Biosynthesis: 93, 43
- Glycerophospholipid metabolism: 90, 15
- Nucleotide Salvage Pathway: 88, 38
- Transport, Inner Membrane: 72, 36
- Transport: 68, 65
- Alternate Carbon Metabolism: 60, 43
- Membrane Lipid Metabolism: 42, 26
- Transport, Outer Membrane Porin: 40, 1
- Transport, extracellular: 32, 19
- Arginine and proline metabolism: 29, 37
- Murein Recycling: 25, 11
- Reactions with no subsystem: 24, 19
- Inorganic Ion Transport and Metabolism: 23, 8
- Tyrosine, Tryptophan, and Phenylalanine Metabolism: 22, 23
- Methionine Metabolism: 21, 15
- Amino acids and related molecules: 20, 16
- Purine and Pyrimidine Biosynthesis: 20, 20
- Valine, leucine, and isoleucine metabolism: 19, 16
- Glycolysis / Gluconeogenesis: 18, 20
- Threonine and Lysine Metabolism: 14, 21
- Oxidative Phosphorylation: 13, 13
- Cysteine Metabolism: 12, 15
- Citric Acid Cycle: 11, 17
- Glycine and Serine Metabolism: 10, 9
- Histidine metabolism: 10, 11
- Pentose phosphate pathway: 10, 9
- Murein Biosynthesis: 10, 7
- Alanine and Aspartate Metabolism: 8, 8
- Folate Metabolism: 7, 6
- Valine, leucine and isoleucine degradation: 7, 8
- 4 hydroxyphenylacetate catabolism: 6, 1
- PHAs Metabolism: 6, 1
- Lipids: 6, 6
- Transport, Outer Membrane: 6, 1
- Nitrogen metabolism: 6, 3
- Lysine metabolism: 6, 3
- Carbohydrates and related molecules: 6, 7
- Anaplerotic Reactions: 6, 8
- Coenzymes and prosthetic groups: 5, 5
- Amino Acid Metabolism: 5, 5
- Pyrimidine metabolism: 5, 4
- Glyoxylate and dicarboxylate metabolism: 5, 5
- NAD Metabolism: 5, 3
- Nucleotides and nucleic acids: 4, 5
- Sulfur metabolism: 4, 2
- Fatty acid synthesis: 4, 0
- Glutamate metabolism: 4, 5
- Vitamins and Cofactor Biosynthesis: 4, 2
- Central Metabolism: 4, 4
- Aromatic Acid Breakdown: 3, 2
- Fatty Acid Degradation: 3, 7
- Pyruvate metabolism: 3, 3
- Nucleotide Metabolism: 3, 3
- Membrane bioenergetics: 3, 7
- Fatty acid activation: 3, 4
- Fructose and mannose metabolism: 3, 2
- Methylglyoxal Metabolism: 3, 4
- Glycine, serine, alanine, and threonine metabolism: 3, 2
- TCA cycle: 3, 5
- Propanoate metabolism: 2, 5
- Nucleotides: 2, 3
- Glycine, serine and threonine metabolism: 2, 3
- Starch and sucrose metabolism: 2, 2
- Butanoate metabolism: 2, 2
- Other Amino Acid Metabolism: 2, 2
- Folate biosynthesis: 2, 2
- Riboflavin metabolism: 2, 2
- Respiratory chain: 2, 0
- Photosynthesis: 2, 1
- Galactose metabolism: 2, 0
- Biomass and maintenance functions: 2, 4
- Gluconeogenesis: 2, 0
- Pentose and glucuronate interconversions: 2, 1
- Ubiquinone and other terpenoid-quinone biosynthesis: 1, 1
- Benzoate degradation: 1, 2
- Urea cycle and metabolism of amino groups: 1, 1
- Pyruvate Met: 1, 1
- Purine metabolism (De novo): 1, 2
- Stickland Reaction: 1, 1
- Tryptophan metabolism: 1, 1
- Alternate Carbon and Nitrogen source, Amines and Polyamines Metabolism: 1, 1
- Other function: 1, 1
- UTP/CTP de novo Synthesis: 1, 1
- Methane metabolism: 1, 2
- Energy Metabolism: 1, 0
- One carbon pool by folate: 1, 1
- Glycerolipid metabolism: 1, 2
- Glutathione metabolism: 1, 2
- Tyrosine metabolism: 1, 1
- Terpenoid backbone biosynthesis: 1, 1
- Citrate cycle (TCA cycle): 1, 1
- 1 2 Propanediol Catabolism: 1, 0
- Wood Ljungadhl Pathway: 1, 0
- Nicotinate and nicotinamide metabolism: 1, 1
- Purine metabolism: 1, 1
- Other: 1, 0
- Nitrite metabolism: 1, 0
- Photorespiration/Glyoxylate Degredation: 1, 1
- Fatty Acid Metabolism: 1, 0
- Alternate Carbon source: 1, 1
- Secondary transporters: 1, 0
- Glycogen and sucrose metabolism: 1, 1
- Alanine, aspartate and glutamate metabolism: 1, 1
- Oxidoreduction of electron transfer metabolites: 1, 1
- FUM transport: 1, 0
- Phosphate and sulfur: 1, 0
- Lipopolysaccharide biosynthesis: 1, 1
- Cofactor and Prosthetic Group Metabolism: 1, 2
- Thiamine metabolism: 1, 0
- Aminosugar metabolism: 1, 3

Biomass reaction Biomass reaction: 0.000215957 10-Formyltetrahydrofolate + 0.497466 L-Alanine + 0.000215957 S-Adenosyl-L-methionine + 0.286451 L-Arginine + 0.233442 L-Asparagine + 0.233442 L-Aspartate + 52.4155 ATP + 0.00504062 Calcium + 0.00504062 Chloride + 0.000557809 Coenzyme A + 9.68419e-05 Co2+ + 0.129292 CTP + 0.000686609 Cu2+ + 0.0886878 L-Cysteine + 0.0253397 DATP + 0.0261638 DCTP + 0.0261638 DGTP + 0.0253397 DTTP + 0.000215957 Flavin adenine dinucleotide oxidized + 0.00650293 Fe2+ + 0.00756142 Fe3+ + 0.254849 L-Glutamine + 0.254849 L-Glutamate + 0.59329 Glycine + 0.208303 GTP + 47.0666 H2O + 0.0917461 L-Histidine + 0.281354 L-Isoleucine + 0.189029 Potassium + 0.436303 L-Leucine + 0.332324 L-Lysine + 0.148832 L-Methionine + 0.00840103 Magnesium + 0.000215957 5,10-Methylenetetrahydrofolate + 0.000669178 Mn2+ + 9.68419e-05 Menaquinol 8 + 0.00177318 Nicotinamide adenine dinucleotide + 0.000432883 Nicotinamide adenine dinucleotide phosphate + 0.179414 L-Phenylalanine + 0.214074 L-Proline + 0.000215957 Pyridoxal 5'-phosphate + 0.000215957 Riboflavin + 0.208977 L-Serine + 0.004201 Sulfate + 0.000215957 5,6,7,8-Tetrahydrofolate + 0.000215957 Thiamine diphosphate + 0.245675 L-Threonine + 0.0550478 L-Tryptophan + 0.133541 L-Tyrosine + 0.0968419 Undecaprenyl-diphospho-N-acetylmuramoyl-(N-acetylglucosamine)-L-ala-D-glu-meso-2,6-diaminopimeloyl-D-ala-D-ala + 0.139553 UTP + 0.409798 L-Valine + 0.000330231 Zinc => 52.2462 ADP + 52.2462 H+ + 52.242 Phosphate + 0.749462 Diphosphate